Polypeptide chain elongation in Spirosoma pollinicola

Class: Protein biosynthesis. Proteins placed by automatic annotation (unreviewed entries).

Other members. Genes: efp (CWM47_29420, A0A2K8Z6V1)
